Phenylalanine, tyrosine and tryptophan biosynthesis - Cellulosimicrobium cellulans
KEGG pathway cceu00400
Organism: Cellulosimicrobium cellulans (Prokaryotes > Bacteria > Actinomycetota > Cellulosimicrobium)
The steps and any description are KEGG's general ones. This genome's genes are matched to them by orthology.
Class: Metabolism > Amino acid metabolism

[Shikimate pathway, phosphoenolpyruvate + erythrose-4P => chorismate (module M00022, partly present)]
Step 1: Phosphoenolpyruvate + D-Erythrose 4-phosphate => 2-Dehydro-3-deoxy-D-arabino-heptonate 7-phosphate. Phosphoenolpyruvate + D-Erythrose 4-phosphate + H2O <=> 2-Dehydro-3-deoxy-D-arabino-heptonate 7-phosphate + Orthophosphate (R01826, EC 2.5.1.54). Catalysed by 3-deoxy-7-phosphoheptulonate synthase: CBR64_04615, CBR64_20135.
Step 2: 2-Dehydro-3-deoxy-D-arabino-heptonate 7-phosphate => 3-Dehydroquinate. 2-Dehydro-3-deoxy-D-arabino-heptonate 7-phosphate <=> 3-Dehydroquinate + Orthophosphate (R03083, EC 4.2.3.4). Catalysed by 3-dehydroquinate synthase: CBR64_18180.
Step 3: 3-Dehydroquinate <=> 3-Dehydroshikimate. 3-Dehydroquinate <=> 3-Dehydroshikimate + H2O (R03084, EC 4.2.1.10). Catalysed by 3-dehydroquinate dehydratase II: CBR64_18195.
Step 4: 3-Dehydroshikimate <=> Shikimate. Reaction R02413. No gene is listed for this step.
Step 5: Shikimate => Shikimate 3-phosphate. ATP + Shikimate <=> ADP + Shikimate 3-phosphate (R02412, EC 2.7.1.71). Catalysed by shikimate kinase: CBR64_18175.
Step 6: Shikimate 3-phosphate <=> 5-O-(1-Carboxyvinyl)-3-phosphoshikimate. Phosphoenolpyruvate + Shikimate 3-phosphate <=> Orthophosphate + 5-O-(1-Carboxyvinyl)-3-phosphoshikimate (R03460, EC 2.5.1.19). Catalysed by 3-phosphoshikimate 1-carboxyvinyltransferase: CBR64_18475, CBR64_02115.
Step 7: 5-O-(1-Carboxyvinyl)-3-phosphoshikimate => Chorismate. 5-O-(1-Carboxyvinyl)-3-phosphoshikimate <=> Chorismate + Orthophosphate (R01714, EC 4.2.3.5). Catalysed by chorismate synthase: CBR64_18170.

[Tryptophan biosynthesis, chorismate => tryptophan (module M00023, partly present)]
Step 1: Chorismate => Anthranilate. Chorismate + Ammonia <=> Anthranilate + Pyruvate + H2O (R00985, EC 4.1.3.27). Catalysed by anthranilate synthase component I: CBR64_19335. Alternatively: Chorismate + L-Glutamine <=> Anthranilate + Pyruvate + L-Glutamate (R00986, EC 4.1.3.27). Catalysed by anthranilate synthase component I: CBR64_19335.
Step 2: Anthranilate <=> N-(5-Phospho-D-ribosyl)anthranilate. N-(5-Phospho-D-ribosyl)anthranilate + Diphosphate <=> Anthranilate + 5-Phospho-alpha-D-ribose 1-diphosphate (R01073, EC 2.4.2.18). Catalysed by anthranilate phosphoribosyltransferase: CBR64_20180.
Step 3: N-(5-Phospho-D-ribosyl)anthranilate <=> 1-(2-Carboxyphenylamino)-1-deoxy-D-ribulose 5-phosphate (R03509, EC 5.3.1.24). Catalysed by phosphoribosyl isomerase A: CBR64_17030.
Step 4: 1-(2-Carboxyphenylamino)-1-deoxy-D-ribulose 5-phosphate <=> Indoleglycerol phosphate. 1-(2-Carboxyphenylamino)-1-deoxy-D-ribulose 5-phosphate <=> Indoleglycerol phosphate + CO2 + H2O (R03508, EC 4.1.1.48). Catalysed by indole-3-glycerol phosphate synthase: CBR64_19310.
Step 5: Indoleglycerol phosphate <=> L-Tryptophan. L-Serine + Indoleglycerol phosphate <=> L-Tryptophan + D-Glyceraldehyde 3-phosphate + H2O (R02722, EC 4.2.1.20). Catalysed by tryptophan synthase alpha chain: CBR64_19300; tryptophan synthase beta chain: CBR64_19305; tryptophan synthase beta chain: CBR64_15675.

[Tyrosine biosynthesis, chorismate => HPP => tyrosine (module M00025, partly present)]
Step 1: Chorismate <=> Prephenate (R01715, EC 5.4.99.5). Catalysed by chorismate mutase: CBR64_16090; chorismate mutase: CBR64_19040.
Step 2: Prephenate <=> 3-(4-Hydroxyphenyl)pyruvate. Prephenate + NAD+ <=> 3-(4-Hydroxyphenyl)pyruvate + CO2 + NADH + H+ (R01728, EC 1.3.1.12). Catalysed by prephenate dehydrogenase: CBR64_15005.
Step 3: 3-(4-Hydroxyphenyl)pyruvate <=> L-Tyrosine. L-Tyrosine + 2-Oxoglutarate <=> 3-(4-Hydroxyphenyl)pyruvate + L-Glutamate (R00734, EC 2.6.1.9). Catalysed by histidinol-phosphate aminotransferase: CBR64_09795, CBR64_17010.

[Further reactions]
- Phenylpyruvate <=> L-Phenylalanine. L-Phenylalanine + 2-Oxoglutarate <=> Phenylpyruvate + L-Glutamate (R00694, EC 2.6.1.9). Catalysed by histidinol-phosphate aminotransferase: CBR64_09795, CBR64_17010.
- Indoleglycerol phosphate <=> Indole. Indoleglycerol phosphate <=> Indole + D-Glyceraldehyde 3-phosphate (R02340, EC 4.2.1.20). Catalysed by tryptophan synthase alpha chain: CBR64_19300; tryptophan synthase beta chain: CBR64_19305; tryptophan synthase beta chain: CBR64_15675.
- Indole => L-Tryptophan. L-Serine + Indole <=> L-Tryptophan + H2O (R00674, EC 4.2.1.20). Catalysed by tryptophan synthase alpha chain: CBR64_19300; tryptophan synthase beta chain: CBR64_19305; tryptophan synthase beta chain: CBR64_15675.
